Predicted complex CYP8B1-HERC3-HSD17B3-TTLL2
Organism: Homo sapiens
Complex Portal accession: CPX-20342

Components:
- HSD17B3 (17-beta-hydroxysteroid dehydrogenase type 3, UniProt P37058)
- HERC3 (Probable E3 ubiquitin-protein ligase HERC3, UniProt Q15034)
- TTLL2 (Probable tubulin polyglutamylase TTLL2, UniProt Q9BWV7)
- CYP8B1 (7-alpha-hydroxycholest-4-en-3-one 12-alpha-hydroxylase, UniProt Q9UNU6)

hu.MAP: huMAP3_11434.1
Evidence: machine learning method evidence used in automatic assertion (ECO:0008004)